A KEGG organism pathway
Organism: Vibrio gazogenes (Prokaryotes > Bacteria > other Gammaproteobacteria > Vibrio)
Genes are placed on KEGG's reference pathway by orthology. The organism may not use every step.

[Reactions]
  L-Tyrosine <=> 3-(4-Hydroxyphenyl)pyruvate. L-Tyrosine + 2-Oxoglutarate <=> 3-(4-Hydroxyphenyl)pyruvate + L-Glutamate (R00734, EC 2.6.1.57, 2.6.1.9). Catalysed by histidinol-phosphate aminotransferase: BSQ33_02640; aromatic-amino-acid transaminase: BSQ33_01930, BSQ33_21150.
  5-Carboxymethyl-2-hydroxymuconate <=> 5-Carboxy-2-oxohept-3-enedioate (R04379, EC 5.3.3.10). Catalysed by 5-carboxymethyl-2-hydroxymuconate isomerase: BSQ33_10180.
  Tyramine => 4-Hydroxyphenylacetaldehyde. Tyramine + H2O + Oxygen <=> 4-Hydroxyphenylacetaldehyde + Ammonia + Hydrogen peroxide (R02382, EC 1.4.3.-). Catalysed by tyramine oxidase subunit A: BSQ33_15430; tyramine oxidase subunit B: BSQ33_15420.
  Succinate semialdehyde => Succinate. Succinate semialdehyde + NAD+ + H2O <=> Succinate + NADH + H+ (R00713, EC 1.2.1.16). Catalysed by succinate-semialdehyde dehydrogenase / glutarate-semialdehyde dehydrogenase: gabD (BSQ33_11215).
  Succinate semialdehyde => Succinate. Succinate semialdehyde + NADP+ + H2O <=> Succinate + NADPH + H+ (R00714, EC 1.2.1.16, 1.2.1.79). Catalysed by succinate-semialdehyde dehydrogenase / glutarate-semialdehyde dehydrogenase: gabD.
  Dopamine => 3,4-Dihydroxyphenylacetaldehyde. Dopamine + H2O + Oxygen <=> 3,4-Dihydroxyphenylacetaldehyde + Ammonia + Hydrogen peroxide (R04300, EC 1.4.3.-). Catalysed by tyramine oxidase subunit A: BSQ33_15430; tyramine oxidase subunit B: BSQ33_15420.
  3,4-Dihydroxyphenylethyleneglycol <=> 3,4-Dihydroxymandelaldehyde. 3,4-Dihydroxyphenylethyleneglycol + NAD+ <=> 3,4-Dihydroxymandelaldehyde + NADH + H+ (R04880, EC 1.1.1.1). Catalysed by S-(hydroxymethyl)glutathione dehydrogenase / alcohol dehydrogenase: BSQ33_13325; acetaldehyde dehydrogenase / alcohol dehydrogenase: BSQ33_14160.

This pathway is Tyrosine metabolism - Vibrio gazogenes.
KEGG pathway vga00350
Class: Metabolism > Amino acid metabolism
